Urate degradation in Thalassiosira oceanica

Class: Purine metabolism. Proteins placed by automatic annotation (unreviewed entries).

Sub-pathway: (S)-allantoin from urate
Step 3 of 3: 2-oxo-4-hydroxy-4-carboxy-5-ureidoimidazoline decarboxylase (EC 4.1.1.97); hydroxyisourate hydrolase (EC 3.5.2.17). Genes: THAOC_36964 (K0R0Y2)
  5-hydroxy-2-oxo-4-ureido-2,5-dihydro-1H-imidazole-5-carboxylate + H(+) = (S)-allantoin + CO2 [RHEA:26301]
  5-hydroxyisourate + H2O = 5-hydroxy-2-oxo-4-ureido-2,5-dihydro-1H-imidazole-5-carboxylate + H(+) [RHEA:23736]
